EMBL GEMs Lactobacillus kimchiensis DSM 24716: Tyrosine, Tryptophan, and Phenylalanine Metabolism
Organism: Lactobacillus kimchiensis DSM 24716
4 reactions and 4 genes.
The model file names no subsystems; reactions are grouped by the subsystem or pathway that their identifiers have in BiGG, VMH, KEGG or MetaCyc, so a group may be only a fragment of its pathway.

- Chorismate => Prephenate in the cytosol. Chorismate mutase (EC 5.4.99.5), encoded by WP_057880733.1.
- NAD+ + Prephenate => 3-(4-Hydroxyphenyl)pyruvate + CO2 + NADH in the cytosol. Prephenate dehydrogenase (EC 1.3.1.12), encoded by WP_057880068.1.
- 2-Oxoglutarate + L-Tyrosine <=> 3-(4-Hydroxyphenyl)pyruvate + L-Glutamate in the cytosol. Tyrosine transaminase (EC 2.6.1.1, 2.6.1.5, 2.6.1.57), encoded by WP_057880452.1 or WP_057881190.1.
- 2-Oxoglutarate + L-Phenylalanine <=> L-Glutamate + Phenylpyruvate in the cytosol. Phenylalanine transaminase (EC 2.6.1.9), encoded by WP_057880452.1 or WP_057881190.1.